MapMan bin: redox > ascorbate and glutathione > ascorbate > GDP-L-galactose-hexose-1-phosphate guanyltransferase
Species: Physcomitrium patens
Database: MapMan bin assignment (MapMan 3, cosmoss V1.6)
Identifier: 21.2.1.2
Parent bin: redox > ascorbate and glutathione > ascorbate

Genes assigned to this bin (3):
- Pp1s9_179V6.1
- Pp1s178_130V6.1
- Pp1s114_207V6.1
